# Pyruvate metabolism - Desulfomarina profundi
KEGG pathway dbk00620
Organism: Desulfomarina profundi (Prokaryotes > Bacteria > Thermodesulfobacteriota > Desulfomarina)
Derived from the reference map by orthology, which does not show that the pathway is active here.
Class: Metabolism > Carbohydrate metabolism

Pyruvate oxidation, pyruvate => acetyl-CoA (module M00307, complete in this genome):
1) Pyruvate + Thiamin diphosphate => 2-(alpha-Hydroxyethyl)thiamine diphosphate. Pyruvate + Thiamin diphosphate <=> 2-(alpha-Hydroxyethyl)thiamine diphosphate + CO2 (R00014, EC 1.2.4.1). Catalysed by pyruvate dehydrogenase E1 component subunit alpha: DGMP_30400; pyruvate dehydrogenase E1 component subunit beta: DGMP_30410.
2) 2-(alpha-Hydroxyethyl)thiamine diphosphate + Enzyme N6-(lipoyl)lysine <=> [Dihydrolipoyllysine-residue acetyltransferase] S-acetyldihydrolipoyllysine + Thiamin diphosphate (R03270, EC 1.2.4.1). Catalysed by pyruvate dehydrogenase E1 component subunit alpha: DGMP_30400; pyruvate dehydrogenase E1 component subunit beta: DGMP_30410.
3) [Dihydrolipoyllysine-residue acetyltransferase] S-acetyldihydrolipoyllysine <=> Acetyl-CoA + Enzyme N6-(dihydrolipoyl)lysine. Acetyl-CoA + Enzyme N6-(dihydrolipoyl)lysine <=> CoA + [Dihydrolipoyllysine-residue acetyltransferase] S-acetyldihydrolipoyllysine (R02569, EC 2.3.1.12). Catalysed by pyruvate dehydrogenase E2 component (dihydrolipoyllysine-residue acetyltransferase): DGMP_30420.
- Alternative to steps 1-3: Pyruvate => Acetyl-CoA. Pyruvate + CoA + NAD+ <=> Acetyl-CoA + CO2 + NADH + H+ (R00209, EC 1.2.1.104). Catalysed by pyruvate dehydrogenase E1 component subunit alpha: DGMP_30400; pyruvate dehydrogenase E1 component subunit beta: DGMP_30410; dihydrolipoyl dehydrogenase: lpdA_1 (DGMP_02010), lpdA_2 (DGMP_30430); pyruvate dehydrogenase E2 component (dihydrolipoyllysine-residue acetyltransferase): DGMP_30420. Alternatively: 2 Reduced ferredoxin + Acetyl-CoA + CO2 + 2 H+ <=> 2 Oxidized ferredoxin + Pyruvate + CoA (R01196, EC 1.2.7.1, 1.2.7.11). Catalysed by pyruvate ferredoxin oxidoreductase alpha subunit: porA_1 (DGMP_04070), porA_2 (DGMP_23550); pyruvate ferredoxin oxidoreductase beta subunit: DGMP_04080, DGMP_23560; pyruvate ferredoxin oxidoreductase delta subunit: DGMP_23540; pyruvate ferredoxin oxidoreductase gamma subunit: DGMP_04050; 2-oxoglutarate/2-oxoacid ferredoxin oxidoreductase subunit alpha: DGMP_09630, DGMP_29040, DGMP_34380; 2-oxoglutarate/2-oxoacid ferredoxin oxidoreductase subunit beta: DGMP_09640, DGMP_29050, korB (DGMP_34400); 2-oxoisovalerate/pyruvate ferredoxin oxidoreductase gamma subunit: DGMP_23530; pyruvate-ferredoxin/flavodoxin oxidoreductase: por (DGMP_07220). Alternatively: Pyruvate + CoA + Oxidized flavodoxin <=> Acetyl-CoA + CO2 + Reduced flavodoxin (R10866, EC 1.2.8.1). Catalysed by pyruvate-ferredoxin/flavodoxin oxidoreductase: por.
4) Enzyme N6-(dihydrolipoyl)lysine <=> Enzyme N6-(lipoyl)lysine. Enzyme N6-(dihydrolipoyl)lysine + NAD+ <=> Enzyme N6-(lipoyl)lysine + NADH + H+ (R07618, EC 1.8.1.4). Catalysed by dihydrolipoyl dehydrogenase: lpdA_1, lpdA_2.

Phosphate acetyltransferase-acetate kinase pathway, acetyl-CoA => acetate (module M00579, complete in this genome):
1) Acetyl-CoA <=> Acetyl phosphate. Acetyl-CoA + Orthophosphate <=> CoA + Acetyl phosphate (R00230, EC 2.3.1.8). Catalysed by phosphate acetyltransferase: pta (DGMP_36410).
2) Acetyl phosphate <=> Acetate. ATP + Acetate <=> ADP + Acetyl phosphate (R00315, EC 2.7.2.1). Catalysed by acetate kinase: ackA (DGMP_17970).

Further reactions:
- Pyruvate <=> Phosphoenolpyruvate. ATP + Pyruvate + Orthophosphate <=> AMP + Phosphoenolpyruvate + Diphosphate (R00206, EC 2.7.9.1). Catalysed by pyruvate, orthophosphate dikinase: DGMP_00740.
- Oxaloacetate <=> (S)-Malate. (S)-Malate + NAD+ <=> Oxaloacetate + NADH + H+ (R00342, EC 1.1.1.37). Catalysed by malate dehydrogenase: mdh (DGMP_30630).
- Pyruvate <=> Phosphoenolpyruvate. ATP + Pyruvate + H2O <=> AMP + Phosphoenolpyruvate + Orthophosphate (R00199, EC 2.7.9.2). Catalysed by pyruvate, water dikinase: DGMP_27770, DGMP_27790, DGMP_27800, DGMP_31910.
- Phosphoenolpyruvate => Pyruvate. ATP + Pyruvate <=> ADP + Phosphoenolpyruvate (R00200, EC 2.7.1.40). Catalysed by pyruvate kinase: pyk (DGMP_08930), DGMP_13630.
- Acetyl phosphate => Acetate. Acetyl phosphate + H2O <=> Acetate + Orthophosphate (R00317, EC 3.6.1.7). Catalysed by acylphosphatase: DGMP_09770.
- Acetate <=> Acetyl-CoA. ATP + Acetate + CoA <=> ADP + Acetyl-CoA + Orthophosphate (R00229, EC 6.2.1.13). Catalysed by acetate---CoA ligase (ADP-forming) subunit beta: DGMP_38940; acetate---CoA ligase (ADP-forming): DGMP_33230.
- Acetate <=> Acetyl adenylate. ATP + Acetate <=> Diphosphate + Acetyl adenylate (R00316, EC 6.2.1.1). Catalysed by acetyl-CoA synthetase: acsA (DGMP_00770), acs_1 (DGMP_10680).
- Acetyl adenylate <=> Acetyl-CoA. Acetyl adenylate + CoA <=> AMP + Acetyl-CoA (R00236, EC 6.2.1.1). Catalysed by acetyl-CoA synthetase: acsA, acs_1.
- Acetyl-CoA => Acetoacetyl-CoA. 2 Acetyl-CoA <=> CoA + Acetoacetyl-CoA (R00238, EC 2.3.1.9). Catalysed by acetyl-CoA C-acetyltransferase: thl (DGMP_12190), DGMP_31400, DGMP_37550.
- (S)-Malate <=> Pyruvate. (S)-Malate + NAD+ <=> Pyruvate + CO2 + NADH + H+ (R00214, EC 1.1.1.38). Catalysed by malate dehydrogenase (oxaloacetate-decarboxylating): DGMP_15700.
- Pyruvate => Oxaloacetate. ATP + Pyruvate + HCO3- <=> ADP + Orthophosphate + Oxaloacetate (R00344, EC 6.4.1.1). Catalysed by pyruvate carboxylase subunit A: accC2 (DGMP_25910); pyruvate carboxylase subunit B: DGMP_10790, DGMP_25890, pycB (DGMP_33550).
- Acetyl-CoA => Malonyl-CoA. ATP + Acetyl-CoA + HCO3- <=> ADP + Orthophosphate + Malonyl-CoA (R00742, EC 6.4.1.2). Catalysed by acetyl-CoA carboxylase carboxyl transferase subunit alpha: DGMP_26940.
- Acetyl-CoA => alpha-Isopropylmalate. alpha-Isopropylmalate + CoA <=> Acetyl-CoA + 3-Methyl-2-oxobutanoic acid + H2O (R01213, EC 2.3.3.13). Catalysed by 2-isopropylmalate synthase: DGMP_11330, cimA (DGMP_30440).
- (R)-Lactate => Pyruvate. (R)-Lactate + 2 Ferricytochrome c <=> Pyruvate + 2 Ferrocytochrome c + 2 H+ (R00197, EC 1.1.2.4). Catalysed by D-lactate dehydrogenase (cytochrome): DGMP_24530.
- Phosphoenolpyruvate => Pyruvate. Nucleoside triphosphate + Pyruvate <=> NDP + Phosphoenolpyruvate (R02320, EC 2.7.1.40). Catalysed by pyruvate kinase: pyk, DGMP_13630.
- Oxaloacetate <=> Phosphoenolpyruvate. GTP + Oxaloacetate <=> GDP + Phosphoenolpyruvate + CO2 (R00431, EC 4.1.1.32). Catalysed by phosphoenolpyruvate carboxykinase (GTP): DGMP_03800.
- Oxaloacetate <=> Phosphoenolpyruvate. ITP + Oxaloacetate <=> IDP + Phosphoenolpyruvate + CO2 (R00726, EC 4.1.1.32). Catalysed by phosphoenolpyruvate carboxykinase (GTP): DGMP_03800.
- Oxaloacetate => Pyruvate. Oxaloacetate + 2 Sodium cation <=> Pyruvate + CO2 + 2 Sodium cation (R12212, EC 7.2.4.2). Catalysed by oxaloacetate decarboxylase (Na+ extruding) subunit alpha: DGMP_10800; oxaloacetate decarboxylase (Na+ extruding) subunit gamma: DGMP_33540; carboxybiotin decarboxylase: DGMP_10870, DGMP_33560.
- (S)-Malate <=> Fumarate. (S)-Malate <=> Fumarate + H2O (R01082, EC 4.2.1.2). Catalysed by fumarate hydratase, class I: fumB (DGMP_30890); fumarate hydratase, class II: fumC (DGMP_07780).
- Ethanol <=> Acetaldehyde. Ethanol + NADP+ <=> Acetaldehyde + NADPH + H+ (R00746, EC 1.1.1.2). Catalysed by alcohol dehydrogenase (NADP+): DGMP_19790.
- (R)-S-Lactoylglutathione => (R)-Lactate. (R)-S-Lactoylglutathione + H2O <=> Glutathione + (R)-Lactate (R01736, EC 3.1.2.6). Catalysed by hydroxyacylglutathione hydrolase: ycbL (DGMP_12380).

Compounds on the reference map, across all species:
Pyruvate; Acetyl-CoA; Acetate; Oxaloacetate; Succinate; Formate; Thiamin diphosphate; Phosphoenolpyruvate; Malonyl-CoA; Acetaldehyde; Fumarate; (S)-Malate; (S)-Lactate; Acetyl phosphate; (R)-Lactate; Acetoacetyl-CoA; (S)-Lactaldehyde; Ethanol; Methylglyoxal; (R)-Lactaldehyde; (R)-2-Hydroxybutane-1,2,4-tricarboxylate; (R)-2-Ethylmalate; alpha-Isopropylmalate; Acetylenedicarboxylate; (R)-S-Lactoylglutathione; 2-Hydroxyethylenedicarboxylate; 2-(alpha-Hydroxyethyl)thiamine diphosphate; Acetyl adenylate; 2-Propylmalate; Enzyme N6-(lipoyl)lysine; Enzyme N6-(dihydrolipoyl)lysine; [Dihydrolipoyllysine-residue acetyltransferase] S-acetyldihydrolipoyllysine

Modules complete in this genome:
- Phosphate acetyltransferase-acetate kinase pathway, acetyl-CoA => acetate (M00579)
- Pyruvate oxidation, pyruvate => acetyl-CoA (M00307)

Related pathways:
- Glycolysis / Gluconeogenesis; Citrate cycle (TCA cycle); Fatty acid biosynthesis; Alanine, aspartate and glutamate metabolism; Glycine, serine and threonine metabolism; Valine, leucine and isoleucine biosynthesis; Lysine biosynthesis; Glyoxylate and dicarboxylate metabolism; Propanoate metabolism; Butanoate metabolism; Nicotinate and nicotinamide metabolism
